EMBL GEMs Rappaport israeli B08008: Methionine Metabolism
Organism: Rappaport israeli B08008
14 reactions and 6 genes.
The model file names no subsystems; reactions are grouped by the subsystem or pathway that their identifiers have in BiGG, VMH, KEGG or MetaCyc, so a group may be only a fragment of its pathway.

reaction | equation | compartment | EC | gene rule | PMID
CYSTL: Cystathionine b-lyase | L-Cystathionine + H2O → L-Homocysteine + Ammonium + Pyruvate | cytosol | 4.4.1.8 | WP_072281923.1 | -
AHCi: Adenosylhomocysteinase | S-Adenosyl-L-homocysteine + H2O ⇌ Adenosine + L-Homocysteine | cytosol | 3.3.1.1 | - | -
METS: Methionine synthase | 5-Methyltetrahydrofolate + L-Homocysteine → H+ + L-Methionine + 5,6,7,8-Tetrahydrofolate | cytosol | 2.1.1.13 | WP_072280917.1 | -
METAT: Methionine adenosyltransferase | ATP + H2O + L-Methionine → S-Adenosyl-L-methionine + Phosphate + Diphosphate | cytosol | 2.5.1.6 | - | -
CYTOM: Cytosine 5 methyltransferase | S-Adenosyl-L-methionine + Cytosine ⇌ S-Adenosyl-L-homocysteine + H+ + 5-Methylcytosine | cytosol | 2.1.1.37 | - | -
AHCYSNS: S-adenosylhomocysteine nucleosidase | S-Adenosyl-L-homocysteine + H2O → Adenine + S-Ribosyl-L-homocysteine | cytosol | 3.2.2.9 | WP_072282141.1 or WP_078055698.1 | -
RHCCE: S-ribosylhomocysteine cleavage enzyme | S-Ribosyl-L-homocysteine → 4,5-dihydroxy-2,3-pentanedione + L-Homocysteine | cytosol | 4.4.1.21 | - | -
DHPTDCs: 4,5-dihydroxy-2,3-pentanedione cyclization (spontaneous) | 4,5-dihydroxy-2,3-pentanedione → H2O + 4-hydroxy-5-methyl-3(2H)-furanone | cytosol | - | none (spontaneous) | -
METOX1s: Methionine oxidation (spontaneous) | Hydrogen peroxide + L-Methionine → H2O + L-Methionine Sulfoxide | cytosol | - | none (spontaneous) | -
METSOXR1: L-methionine-S-oxide reductase | L-Methionine Sulfoxide + Reduced thioredoxin → H2O + L-Methionine + Oxidized thioredoxin | cytosol | 1.8.4.14 | WP_072281909.1 | -
METOX2s: Methionine oxidation 2 (spontaneous) | Hydrogen peroxide + L-Methionine → H2O + L-methionine-R-sulfoxide | cytosol | - | none (spontaneous) | -
METSOXR2: L-methionine-R-sulfoxide reductase | L-methionine-R-sulfoxide + Reduced thioredoxin → H2O + L-Methionine + Oxidized thioredoxin | cytosol | 1.8.4.14 | WP_072281909.1 | -
HSST: Homoserine O-succinyltransferase | L-Homoserine + Succinyl-CoA → Coenzyme A + O-Succinyl-L-homoserine | cytosol | 2.3.1.46 | WP_072281057.1 | -
SHSL4r: O succinylhomoserine lyase  elimination   reversible | H2O + O-Succinyl-L-homoserine → 2-Oxobutanoate + H+ + Ammonium + Succinate | cytosol | 4.2.99.9 | - | -

Genes: WP_072282141.1, WP_078055698.1, WP_072281923.1, WP_072281057.1, WP_072280917.1, WP_072281909.1